Organism: Cucumis sativus
Source: MapMan bin assignment (MapMan store resource 536)

Genes assigned to this bin (1):
- csav3_3g044920

MapMan bin: Cytoskeleton organisation > plastid movement > actin filament reorganisation factor (JAC1)
Identifier: 20.5.6
Parent bin: Cytoskeleton organisation > plastid movement
